Cell wall organisation > pectin > modification and degradation > polygalacturonase activities > polygalacturonase (QRT3)
Salvia bowleyana, MapMan bin assignment (PLAZA 5.0)

Identifier: 21.3.5.1.2
Parent bin: Cell wall organisation > pectin > modification and degradation > polygalacturonase activities

Genes assigned to this bin (1):
- SalBow8G4823
